Organism: Schrenkiella parvula
Source: MapMan bin assignment (PLAZA 5.0)

PGR5-PGRL1 complex (3):
Sp3g24080, Sp6g05550, Sp7g20960

MapMan bin: Photosynthesis > photophosphorylation > cyclic electron flow
Identifier: 1.1.6
Parent bin: Photosynthesis > photophosphorylation
Child terms with annotated genes: Photosynthesis > photophosphorylation > cyclic electron flow > PGR5-PGRL1 complex (3)
